Lipoic acid metabolism - Marinobacter similis
KEGG pathway msx00785
Organism: Marinobacter similis (Prokaryotes > Bacteria > other Gammaproteobacteria > Marinobacter)
Projected from a reference pathway through KEGG orthologs, so not all of it need apply to this organism.
Class: Metabolism > Metabolism of cofactors and vitamins

Lipoic acid biosynthesis, plants and bacteria, octanoyl-ACP => dihydrolipoyl-E2/H (module M00881, partly present)
(1) Octanoyl-[acp] => [Lipoyl-carrier protein E2]-N6-octanoyl-L-lysine. Reaction R12427. No gene is listed for this step.
(2) [Lipoyl-carrier protein E2]-N6-octanoyl-L-lysine => Enzyme N6-(dihydrolipoyl)lysine. [Lipoyl-carrier protein E2]-N6-octanoyl-L-lysine + [Fe-S] cluster scaffold protein carrying a [4Fe-4S]2+ cluster + 2 S-Adenosyl-L-methionine + 2 Reduced [2Fe-2S] ferredoxin + 8 H+ <=> Enzyme N6-(dihydrolipoyl)lysine + [Fe-S] cluster scaffold protein + 2 Hydrogen sulfide + 4 Fe2+ + 2 L-Methionine + 2 5'-Deoxyadenosine + 2 Oxidized [2Fe-2S] ferredoxin (R12423, EC 2.8.1.8). Catalysed by lipoyl synthase: AU14_09140.
(3) From the substrate of step 1: Octanoyl-[acp] => [Glycine cleavage system H]-N6-octanoyl-L-lysine. Reaction R12428. No gene is listed for this step.
(4) [Glycine cleavage system H]-N6-octanoyl-L-lysine => Dihydrolipoylprotein. [Glycine cleavage system H]-N6-octanoyl-L-lysine + [Fe-S] cluster scaffold protein carrying a [4Fe-4S]2+ cluster + 2 S-Adenosyl-L-methionine + 2 Reduced [2Fe-2S] ferredoxin + 8 H+ <=> Dihydrolipoylprotein + [Fe-S] cluster scaffold protein + 2 Hydrogen sulfide + 4 Fe2+ + 2 L-Methionine + 2 5'-Deoxyadenosine + 2 Oxidized [2Fe-2S] ferredoxin (R12424, EC 2.8.1.8). Catalysed by lipoyl synthase: AU14_09140.

Further reactions
* Enzyme N6-(dihydrolipoyl)lysine <=> Enzyme N6-(lipoyl)lysine. Enzyme N6-(dihydrolipoyl)lysine + NAD+ <=> Enzyme N6-(lipoyl)lysine + NADH + H+ (R07618, EC 1.8.1.4). Catalysed by dihydrolipoyl dehydrogenase: AU14_08595.
* Dihydrolipoylprotein <=> Lipoylprotein. Dihydrolipoylprotein + NAD+ <=> Lipoylprotein + NADH + H+ (R03815, EC 1.8.1.4). Catalysed by dihydrolipoyl dehydrogenase: AU14_08595.
* Links Enzyme N6-(dihydrolipoyl)lysine + 2-Methylpropanoyl-CoA and [Dihydrolipoyllysine-residue (2-methylpropanoyl)transferase] S-(2-methylpropanoyl)dihydrolipoyllysine. 2-Methylpropanoyl-CoA + Enzyme N6-(dihydrolipoyl)lysine <=> CoA + [Dihydrolipoyllysine-residue (2-methylpropanoyl)transferase] S-(2-methylpropanoyl)dihydrolipoyllysine (R02662, EC 2.3.1.168). Catalysed by 2-oxoisovalerate dehydrogenase E2 component (dihydrolipoyl transacylase): AU14_02365.
* Links Enzyme N6-(dihydrolipoyl)lysine + (S)-2-Methylbutanoyl-CoA and [Dihydrolipoyllysine-residue (2-methylpropanoyl)transferase] S-(2-methylbutanoyl)dihydrolipoyllysine. (S)-2-Methylbutanoyl-CoA + Enzyme N6-(dihydrolipoyl)lysine <=> CoA + [Dihydrolipoyllysine-residue (2-methylpropanoyl)transferase] S-(2-methylbutanoyl)dihydrolipoyllysine (R03174, EC 2.3.1.168). Catalysed by 2-oxoisovalerate dehydrogenase E2 component (dihydrolipoyl transacylase): AU14_02365.
* Links Enzyme N6-(dihydrolipoyl)lysine + 3-Methylbutanoyl-CoA and [Dihydrolipoyllysine-residue (2-methylpropanoyl)transferase] S-(3-methylbutanoyl)dihydrolipoyllysine. 3-Methylbutanoyl-CoA + Enzyme N6-(dihydrolipoyl)lysine <=> CoA + [Dihydrolipoyllysine-residue (2-methylpropanoyl)transferase] S-(3-methylbutanoyl)dihydrolipoyllysine (R04097, EC 2.3.1.168). Catalysed by 2-oxoisovalerate dehydrogenase E2 component (dihydrolipoyl transacylase): AU14_02365.
* 2-Oxoglutarate + Thiamin diphosphate => 3-Carboxy-1-hydroxypropyl-ThPP. 2-Oxoglutarate + Thiamin diphosphate <=> 3-Carboxy-1-hydroxypropyl-ThPP + CO2 (R00621, EC 1.2.4.2). Catalysed by 2-oxoglutarate dehydrogenase E1 component: AU14_02945.
* 3-Carboxy-1-hydroxypropyl-ThPP + Enzyme N6-(lipoyl)lysine <=> [Dihydrolipoyllysine-residue succinyltransferase] S-succinyldihydrolipoyllysine + Thiamin diphosphate (R03316, EC 1.2.4.2). Catalysed by 2-oxoglutarate dehydrogenase E1 component: AU14_02945.
* [Dihydrolipoyllysine-residue succinyltransferase] S-glutaryldihydrolipoyllysine => Enzyme N6-(dihydrolipoyl)lysine + Glutaryl-CoA. Glutaryl-CoA + Enzyme N6-(dihydrolipoyl)lysine <=> CoA + [Dihydrolipoyllysine-residue succinyltransferase] S-glutaryldihydrolipoyllysine (R02571, EC 2.3.1.61). Catalysed by 2-oxoglutarate dehydrogenase E2 component (dihydrolipoamide succinyltransferase): AU14_02940.
* [Dihydrolipoyllysine-residue succinyltransferase] S-succinyldihydrolipoyllysine => Succinyl-CoA + Enzyme N6-(dihydrolipoyl)lysine. Succinyl-CoA + Enzyme N6-(dihydrolipoyl)lysine <=> CoA + [Dihydrolipoyllysine-residue succinyltransferase] S-succinyldihydrolipoyllysine (R02570, EC 2.3.1.61). Catalysed by 2-oxoglutarate dehydrogenase E2 component (dihydrolipoamide succinyltransferase): AU14_02940.

Other genes on the map
* AU14_13850: glycine cleavage system protein H [K02437]
